AGORA2 Actinomyces georgiae DSM 6843: Inositol phosphate metabolism
Organism: Actinomyces georgiae DSM 6843
9 reactions and 6 genes.

- H2O + 1D-myo-inositol 1-phosphate(2-) → myo-inositol + phosphate in the cytosol. Myo-Inositol 1-Phosphatase (EC 3.1.3.25), encoded by g.207006.CDS.1270.
- myo-inositol + NAD+ → 2-Inosose + H+ + NADH in the cytosol. inositol 2 dehydrogenase (EC 1.1.1.18), encoded by g.207006.CDS.196.
- 2-Inosose → D-2,3-Diketo 4-deoxy-epi-inositol + H2O in the cytosol. 2-Inosose dehydratase (EC 4.2.1.44), encoded by g.207006.CDS.931.
- D-2,3-Diketo 4-deoxy-epi-inositol + H2O → 2-deoxy-5-keto-D-gluconic acid + H+ in the cytosol. D-2,3-Diketo 4-deoxy-epi-inositol dehydratase (EC 3.7.1), encoded by g.207006.CDS.28.
- 5-Deoxy glucuronic acid ⇌ 2-deoxy-5-keto-D-gluconic acid in the cytosol. 5-deoxy-glucuronate isomerase (EC 5.3.1.-) (EC 5.3.1.30), encoded by g.207006.CDS.233.
- ATP + 2-deoxy-5-keto-D-gluconic acid → ADP + 6-phosphonato-5-dehydro-2-deoxy-D-gluconate(3-) + H+ in the cytosol. 2-Deoxy-5-Keto-D-gluconate kinase (EC 2.7.1.92), encoded by g.207006.CDS.260 and g.207006.CDS.233.
- D-2,3-Diketo 4-deoxy-epi-inositol + H2O → 5-Deoxy glucuronic acid + H+ in the cytosol. D-2,3-Dikety 4-deoxy-epi-inisitol dehydratase (EC 3.7.1.22), encoded by g.207006.CDS.28.
- H2O + 1D-myo-inositol 3-phosphate(2-) → myo-inositol + phosphate in the cytosol. Myo-Inositol 3-Phosphatase (EC 3.1.3.25), encoded by g.207006.CDS.1270.
- H2O + 1D-myo-inositol 4-phosphate(2-) → myo-inositol + phosphate in the cytosol. Myo-Inositol 4-Phosphatase (EC 3.1.3.25), encoded by g.207006.CDS.1270.

Genes: g.207006.CDS.931, g.207006.CDS.233, g.207006.CDS.260, g.207006.CDS.28, g.207006.CDS.196, g.207006.CDS.1270